Pathway: Bacterial chemotaxis - Devosia salina
KEGG pathway dsal02030
Organism: Devosia salina (Prokaryotes > Bacteria > Alphaproteobacteria > Devosia)
Genes are placed on KEGG's reference pathway by orthology. The organism may not use every step.
Class: Cellular Processes > Cell motility

Interactions and regulation (reference wiring, genes placed by orthology)
- K1X15_16295 [cheA]/K1X15_18300 [cheA] activates K1X15_02555 [cheY] group (K1X15_02555 [cheY], K1X15_16290 [cheY], K1X15_16465 [cheY], K1X15_18260 [cheY], K1X15_18305 [cheY]) and K1X15_16325 [cheB]/K1X15_18265 [cheB] by phosphorylation.
- K1X15_16325 [cheB]/K1X15_18265 [cheB] activates and inhibits K1X15_02650 [mcp] group (K1X15_02650 [mcp], K1X15_15990 [mcp], K1X15_16305 [mcp], K1X15_16310 [mcp], K1X15_18215 [mcp], K1X15_18225 [mcp], K1X15_18230 [mcp], K1X15_18235 [mcp], K1X15_18275 [mcp], K1X15_19340 [mcp], K1X15_19430 [mcp], K1X15_19620 [mcp], K1X15_18240 [mcp], K1X15_18245 [mcp], K1X15_18250 [mcp]) by demethylation.
- K1X15_02650 [mcp] group activates the complex of K1X15_10755 [cheW] group (K1X15_10755 [cheW], K1X15_16300 [cheW], K1X15_16315 [cheW], K1X15_18295 [cheW]) + K1X15_16295 [cheA]/K1X15_18300 [cheA].
- K1X15_02555 [cheY] group acts indirectly on the complex of fliN/K1X15_09330 [fliN] + fliM + fliG.
- The complex of fliN/K1X15_09330 [fliN] + fliM + fliG acts indirectly on the complex of motA + K1X15_13920 [motB]/K1X15_16165 [motB].
- K1X15_18280 [cheD] activates K1X15_02650 [mcp] group.
- K1X15_16320 [cheR]/K1X15_18270 [cheR] activates and inhibits K1X15_02650 [mcp] group by methylation.
- fliN/K1X15_09330 [fliN] inhibits K1X15_02555 [cheY] group by dephosphorylation.
- D-Ribose activates K1X15_03535 [rbsB] group (K1X15_03535 [rbsB], K1X15_04630 [rbsB], K1X15_12740 [rbsB], K1X15_12755 [rbsB], K1X15_16920 [rbsB], K1X15_18810 [rbsB], K1X15_00910 [rbsB], K1X15_01135 [rbsB]).
- Dipeptide activates K1X15_00715 [dppA].

Genes
- K1X15_02650: HAMP domain-containing protein [K03406]
- K1X15_15990: HAMP domain-containing protein [K03406]
- K1X15_16305: HAMP domain-containing protein [K03406]
- K1X15_16310: MCP four helix bundle domain-containing protein [K03406]
- K1X15_18215: hypothetical protein [K03406]
- K1X15_18225: hypothetical protein [K03406]
- K1X15_18230: PAS domain S-box protein [K03406]
- K1X15_18235: HAMP domain-containing protein [K03406]
- K1X15_18275: hypothetical protein [K03406]
- K1X15_19340: PAS domain-containing protein [K03406]
- K1X15_19430: HAMP domain-containing protein [K03406]
- K1X15_19620: methyl-accepting chemotaxis protein [K03406]
- K1X15_18240: Cache 3/Cache 2 fusion domain-containing protein [K03406]
- K1X15_18245: Cache 3/Cache 2 fusion domain-containing protein [K03406]
- K1X15_18250: Cache 3/Cache 2 fusion domain-containing protein [K03406]
- K1X15_03535: ABC transporter substrate-binding protein [K10439]
- K1X15_04630: substrate-binding domain-containing protein [K10439]
- K1X15_12740: substrate-binding domain-containing protein [K10439]
- K1X15_12755: substrate-binding domain-containing protein [K10439]
- K1X15_16920: substrate-binding domain-containing protein [K10439]
- K1X15_18810: ABC transporter substrate-binding protein [K10439]
- K1X15_00910: sugar-binding protein [K10439]
- K1X15_01135: ABC transporter substrate-binding protein [K10439]
- K1X15_00715: ABC transporter substrate-binding protein [K12368]
- K1X15_16295: chemotaxis protein CheA [K03407; EC 2.7.13.3]
- K1X15_18300: chemotaxis protein CheA [K03407; EC 2.7.13.3]
- K1X15_10755: chemotaxis protein CheW [K03408]
- K1X15_16300: chemotaxis protein CheW [K03408]
- K1X15_16315: chemotaxis protein CheW [K03408]
- K1X15_18295: chemotaxis protein CheW [K03408]
- K1X15_02555: response regulator [K03413]
- K1X15_16290: response regulator [K03413]
- K1X15_16465: response regulator [K03413]
- K1X15_18260: response regulator [K03413]
- K1X15_18305: response regulator [K03413]
- K1X15_16325: chemotaxis response regulator protein-glutamate methylesterase [K03412; EC 3.1.1.61, 3.5.1.44]
- K1X15_18265: chemotaxis response regulator protein-glutamate methylesterase [K03412; EC 3.1.1.61, 3.5.1.44]
- K1X15_18280: chemotaxis protein CheD [K03411; EC 3.5.1.44]
- K1X15_16320: chemotaxis protein CheR [K00575; EC 2.1.1.80]
- K1X15_18270: protein-glutamate O-methyltransferase CheR [K00575; EC 2.1.1.80]
- fliG (K1X15_16390): flagellar motor switch protein FliG [K02410]
- fliM (K1X15_11465): flagellar motor switch protein FliM [K02416]
- K1X15_09330: FliM/FliN family flagellar motor switch protein [K02417]
- fliN (K1X15_16400): flagellar motor switch protein FliN [K02417]
- motA (K1X15_13925): flagellar motor stator protein MotA [K02556]
- K1X15_13920: OmpA family protein [K02557]
- K1X15_16165: peptidoglycan -binding protein [K02557]
